# Mismatch repair - Rhinopithecus roxellana (golden snub-nosed monkey)
KEGG pathway rro03430
Organism: Rhinopithecus roxellana (golden snub-nosed monkey) (Eukaryotes > Animals > Mammals > Primates)
The steps and any description are KEGG's general ones. This genome's genes are matched to them by orthology.
Class: Genetic Information Processing > Replication and repair

DNA mismatch repair (MMR) is a highly conserved biological pathway that plays a key role in maintaining genomic stability. MMR corrects DNA mismatches generated during DNA replication, thereby preventing mutations from becoming permanent in dividing cells. MMR also suppresses homologous recombination and was recently shown to play a role in DNA damage signaling. Defects in MMR are associated with genome-wide instability, predisposition to certain types of cancer including HNPCC, resistance to certain chemotherapeutic agents, and abnormalities in meiosis and sterility in mammalian systems. The Escherichia coli MMR pathway has been extensively studied and is well characterized. In E. coli, the mismatch-activated MutS-MutL-ATP complex licenses MutH to incise the nearest unmethylated GATC sequence. UvrD and an exonuclease generate a gap. This gap is filled by pol III and DNA ligase. The GATC sites are then methylated by Dam. Several human MMR proteins have been identified based on their homology to E. coli MMR proteins. These include human homologs of MutS and MutL. Although E. coli MutS and MutL proteins are homodimers, human MutS and MutL homologs are heterodimers. The role of hemimethylated dGATC sites as a signal for strand discrimination is not conserved from E. coli to human. Human MMR is presumed to be nick-directed in vivo, and is thought to discriminate daughter and template strands using a strand-specific nick.

Genes
* SPIB (104667227): transcription factor Spi-B isoform X2 [K02327; EC 2.7.7.7]
* POLD2 (104671141): DNA polymerase delta subunit 2 isoform X1 [K02328]
* SSBP1 (104659709): single-stranded DNA-binding protein, mitochondrial isoform X2 [K03111]
* POLD3 (104665114): DNA polymerase delta subunit 3 isoform X1 [K03504]
* POLD4 (104664744): DNA polymerase delta subunit 4 isoform X2 [K03505]
* PCNA (104674579): proliferating cell nuclear antigen [K04802]
* RPA1 (104670335): replication protein A 70 kDa DNA-binding subunit [K07466]
* MLH1 (104672762): LOW QUALITY PROTEIN: DNA mismatch repair protein Mlh1 [K08734]
* MSH2 (104663167): DNA mismatch repair protein Msh2 [K08735]
* MSH3 (104680186): DNA mismatch repair protein Msh3 isoform X2 [K08736]
* MSH6 (104663162): DNA mismatch repair protein Msh6 [K08737]
* MLH3 (104677584): DNA mismatch repair protein Mlh3 isoform X1 [K08739]
* RPA2 (104675713): LOW QUALITY PROTEIN: replication protein A 32 kDa subunit [K10739]
* RPA3 (104654000): replication protein A 14 kDa subunit [K10740]
* 115896938: replication protein A 14 kDa subunit [K10740]
* RPA4 (104657150): replication protein A 30 kDa subunit [K10741]
* EXO1 (104679207): exonuclease 1 isoform X2 [K10746; EC 3.1.-.-]
* LIG1 (104673372): DNA ligase 1 isoform X2 [K10747; EC 6.5.1.1, 6.5.1.6, 6.5.1.7]
* RFC1 (104678972): replication factor C subunit 1 isoform X1 [K10754]
* RFC2 (104681370): replication factor C subunit 2 isoform X1 [K10755]
* RFC4 (104682902): replication factor C subunit 4 isoform X2 [K10755]
* RFC5 (104666230): replication factor C subunit 5 [K10756]
* RFC3 (104675063): replication factor C subunit 3 isoform X1 [K10756]
* PMS2 (104665818): mismatch repair endonuclease PMS2 isoform X1 [K10858]
